Organism: Ignicoccus hospitalis KIN4/I. Proteins placed by automatic annotation (unreviewed entries).

Member: molybdopterin molybdotransferase (EC 2.10.1.1). Genes: Igni_0162 (A8A8U4)
  adenylyl-molybdopterin + molybdate = Mo-molybdopterin + AMP + H(+) [RHEA:35047]
Member: GTP 3',8-cyclase (EC 4.1.99.22). Genes: moaA (Igni_0698, A8AAC8)
  GTP + AH2 + S-adenosyl-L-methionine = (8S)-3',8-cyclo-7,8-dihydroguanosine 5'-triphosphate + 5'-deoxyadenosine + L-methionine + A + H(+) [RHEA:49576]
Other members. Genes: Igni_1202 (A8ABS6), Igni_1390 (A8ACB4)

Pathway: molybdopterin biosynthesis (cofactor biosynthesis) in Ignicoccus hospitalis KIN4/I.
